A KEGG organism pathway
Organism: Lysobacter sp. TY2-98 (Prokaryotes > Bacteria > other Gammaproteobacteria > Lysobacter)
The steps and any description are KEGG's general ones. This genome's genes are matched to them by orthology.

[Reaction sequence 1]
1. L-Glutamate => L-Glutamyl-tRNA(Glu). tRNA(Glu) + L-Glutamate + ATP <=> L-Glutamyl-tRNA(Glu) + Diphosphate + AMP (R05578, EC 6.1.1.17). Catalysed by glutamyl-tRNA synthetase: DWG18_09520.
2. L-Glutamyl-tRNA(Glu) => (S)-4-Amino-5-oxopentanoate. L-Glutamyl-tRNA(Glu) + NADPH + H+ <=> (S)-4-Amino-5-oxopentanoate + tRNA(Glu) + NADP+ (R04109, EC 1.2.1.70). Catalysed by glutamyl-tRNA reductase: DWG18_09965.
3. (S)-4-Amino-5-oxopentanoate => 5-Aminolevulinate. 5-Aminolevulinate <=> (S)-4-Amino-5-oxopentanoate (R02272, EC 5.4.3.8). Catalysed by glutamate-1-semialdehyde 2,1-aminomutase: hemL (DWG18_10305).
4. 5-Aminolevulinate => Porphobilinogen. 2 5-Aminolevulinate <=> Porphobilinogen + 2 H2O (R00036, EC 4.2.1.24). Catalysed by porphobilinogen synthase: DWG18_12830.
5. Porphobilinogen => Hydroxymethylbilane. 4 Porphobilinogen + H2O <=> Hydroxymethylbilane + 4 Ammonia (R00084, EC 2.5.1.61). Catalysed by hydroxymethylbilane synthase: DWG18_14860.
6. Hydroxymethylbilane => Uroporphyrinogen III. Hydroxymethylbilane <=> Uroporphyrinogen III + H2O (R03165, EC 4.2.1.75). Catalysed by uroporphyrinogen-III synthase: DWG18_14285.
7. Uroporphyrinogen III => Coproporphyrinogen III. Uroporphyrinogen III <=> Coproporphyrinogen III + 4 CO2 (R03197, EC 4.1.1.37). Catalysed by uroporphyrinogen decarboxylase: DWG18_03070.
8. Coproporphyrinogen III => Protoporphyrinogen IX. Coproporphyrinogen III + Oxygen <=> Protoporphyrinogen IX + 2 CO2 + 2 H2O (R03220, EC 1.3.3.3). Catalysed by coproporphyrinogen III oxidase: DWG18_12635. Alternatively: Coproporphyrinogen III + 2 S-Adenosyl-L-methionine <=> Protoporphyrinogen IX + 2 CO2 + 2 L-Methionine + 2 5'-Deoxyadenosine (R06895, EC 1.3.98.3). Catalysed by oxygen-independent coproporphyrinogen III oxidase: hemN (DWG18_01360).
9. Protoporphyrinogen IX => Protoporphyrin. Protoporphyrinogen IX + 3 Acceptor <=> Protoporphyrin + 3 Reduced acceptor (R12605, EC 1.3.99.-). Catalysed by protoporphyrinogen IX oxidase: DWG18_09270.
10. Protoporphyrin => Heme. Protoporphyrin + Fe2+ <=> Heme + 2 H+ (R00310, EC 4.98.1.1). Catalysed by protoporphyrin/coproporphyrin ferrochelatase: DWG18_13155.

[Reaction sequence 2]
1. L-Glutamyl-tRNA(Glu) => (S)-4-Amino-5-oxopentanoate. Reaction R04109 (DWG18_09965), as in step 2 of reaction sequence 1.
2. (S)-4-Amino-5-oxopentanoate => 5-Aminolevulinate. Reaction R02272 (hemL), as in step 3 of reaction sequence 1.
3. 5-Aminolevulinate => Porphobilinogen. Reaction R00036 (DWG18_12830), as in step 4 of reaction sequence 1.
4. Porphobilinogen => Hydroxymethylbilane. Reaction R00084 (DWG18_14860), as in step 5 of reaction sequence 1.
5. Hydroxymethylbilane => Uroporphyrinogen III. Reaction R03165 (DWG18_14285), as in step 6 of reaction sequence 1.
6. Uroporphyrinogen III => Precorrin 2. 2 S-Adenosyl-L-methionine + Uroporphyrinogen III <=> 2 S-Adenosyl-L-homocysteine + Precorrin 2 (R03194, EC 2.1.1.107). Catalysed by uroporphyrin-III C-methyltransferase / precorrin-2 dehydrogenase / sirohydrochlorin ferrochelatase: cobA (DWG18_03280).
7. Precorrin 2 => Sirohydrochlorin. Precorrin 2 + NAD+ <=> Sirohydrochlorin + NADH + H+ (R03947, EC 1.3.1.76). Catalysed by uroporphyrin-III C-methyltransferase / precorrin-2 dehydrogenase / sirohydrochlorin ferrochelatase: cobA.
8. Sirohydrochlorin => Siroheme. Siroheme + 2 H+ <=> Fe2+ + Sirohydrochlorin (R02864, EC 4.99.1.4). Catalysed by uroporphyrin-III C-methyltransferase / precorrin-2 dehydrogenase / sirohydrochlorin ferrochelatase: cobA.

[Further reactions]
Cob(II)yrinate a,c diamide => Adenosyl cobyrinate a,c diamide. 2 ATP + 2 Cob(II)yrinate a,c diamide + [Reduced NADPH---hemoprotein reductase] <=> 2 Triphosphate + 2 Adenosyl cobyrinate a,c diamide + [Oxidized NADPH---hemoprotein reductase] (R12184, EC 2.5.1.17). Catalysed by cob(I)alamin adenosyltransferase: DWG18_10195.
Coproporphyrin III => Fe-coproporphyrin III. Fe-coproporphyrin III + 2 H+ <=> Coproporphyrin III + Fe2+ (R11329, EC 4.99.1.9). Catalysed by protoporphyrin/coproporphyrin ferrochelatase: DWG18_13155.
Cob(I)yrinate a,c diamide => Adenosyl cobyrinate a,c diamide. Cob(I)yrinate a,c diamide + ATP <=> Adenosyl cobyrinate a,c diamide + Triphosphate (R05220, EC 2.5.1.17). Catalysed by cob(I)alamin adenosyltransferase: DWG18_10195.
Uroporphyrinogen I => Coproporphyrinogen I. Uroporphyrinogen I <=> Coproporphyrinogen I + 4 CO2 (R04972, EC 4.1.1.37). Catalysed by uroporphyrinogen decarboxylase: DWG18_03070.
Fe2+ => Fe3+. Oxygen + 4 Fe2+ + 4 H+ <=> 4 Fe3+ + 2 H2O (R00078, EC 1.16.3.1). Catalysed by bacterioferritin: bfr (DWG18_10695).
Heme => Heme O. Heme + H2O + trans,trans-Farnesyl diphosphate <=> Heme O + Diphosphate (R07411, EC 2.5.1.141). Catalysed by heme o synthase: DWG18_12340.
Heme O => Heme A. Heme O + H2O + 2 Acceptor <=> Heme A + 2 Reduced acceptor (R07412, EC 1.17.99.9). Catalysed by heme a synthase: DWG18_12345.
Cob(I)alamin => Cobamide coenzyme. ATP + Cob(I)alamin <=> Triphosphate + Cobamide coenzyme (R01492, EC 2.5.1.17). Catalysed by cob(I)alamin adenosyltransferase: DWG18_10195.
Cobinamide => Adenosyl cobinamide. ATP + Cobinamide <=> Triphosphate + Adenosyl cobinamide (R07268, EC 2.5.1.17). Catalysed by cob(I)alamin adenosyltransferase: DWG18_10195.

Name of this pathway: Porphyrin metabolism - Lysobacter sp. TY2-98
KEGG pathway lyt00860
Class: Metabolism > Metabolism of cofactors and vitamins

[Modules complete in this genome]
Heme biosynthesis, plants and bacteria, glutamate => heme (M00121)
Siroheme biosynthesis, glutamyl-tRNA => siroheme (M00846)
